Lactobacillus hammesii DSM 16381 (Tjmoutinho/Lactobacillus): Propanoate metabolism
Organism: Levilactobacillus hammesii DSM 16381
6 reactions and 7 genes.
The model file names no subsystems; reactions are grouped by the subsystem or pathway that their identifiers have in BiGG, VMH, KEGG or MetaCyc, so a group may be only a fragment of its pathway.

reaction | equation | compartment | EC | gene rule | PMID
rxn00985_c: ATP:propanoate phosphotransferase | ATP + Propionate <-> ADP + Propionyl phosphate | cytosol | 2.7.2.1, 2.7.2.15 | 1423753_._3_._peg_._1535 or 1423753_._3_._peg_._608 | -
rxn00670_c: propanoyl-CoA:phosphate propanoyltransferase | Phosphate + Propionyl-CoA <-> CoA + Propionyl phosphate | cytosol | 2.3.1.-, 2.3.1.222, 2.3.1.8 | 1423753_._3_._peg_._2525 | -
rxn01995_c: (S)-Methylmalonyl-CoA hydrolase | H2O + D-methylmalonyl-CoA <-> CoA + H+ + Methylmalonate | cytosol | 3.1.2.17 | 1423753_._3_._peg_._89 | -
rxn01710_c: Propane-1,3-diol:NAD+ 1-oxidoreductase | NADH + H+ + Propanal <-> NAD + Optal | cytosol | 1.1.1.1, 1.1.1.202 | 1423753_._3_._peg_._989 | -
rxn00741_c: 2-Hydroxybutyrate:NAD+ oxidoreductase | NAD + 2-Hydroxybutyrate <-> NADH + H+ + 2-Oxobutyrate | cytosol | 1.1.1.27 | 1423753_._3_._peg_._2344 or 1423753_._3_._peg_._309 | -
rxn04794_c: propanoyl-CoA:formate C-propanoyltransferase | CoA + 2-Oxobutyrate -> Formate + Propionyl-CoA | cytosol | 2.3.1.-, 2.3.1.54 | - | -

Genes: 1423753_._3_._peg_._2525, 1423753_._3_._peg_._1535, 1423753_._3_._peg_._608, 1423753_._3_._peg_._89, 1423753_._3_._peg_._989, 1423753_._3_._peg_._2344, 1423753_._3_._peg_._309